Path2Models BMID000000141541: Sulfur metabolism
Organism: Drosophila willistoni
6 reactions and 4 genes.
The model assigns no subsystems; reactions are grouped by the KEGG pathway of their KEGG reaction, so a group may be only a fragment of its pathway. Arrows are two-way because the pipeline did not curate directions.

- H(+) + 3'-phosphoadenosine-5'-phosphosulfate + ADP ⇌ adenosine 5'-phosphosulfate + ATP in the intracellular. ATP:adenylylsulfate 3'-phosphotransferase (EC 2.7.1.25), encoded by Papss [Dwil_GK16974] or LOC6647743 [Dwil_GK11929] or Dwil_GK25305. KEGG R00509.
- H(+) + ATP + sulfate ⇌ diphosphate(3-) + adenosine 5'-phosphosulfate in the intracellular. ATP:sulfate adenylyltransferase (EC 2.7.7.4), encoded by Papss [Dwil_GK16974]. KEGG R00529.
- H2O + 3'-phosphoadenosine-5'-phosphosulfate ⇌ adenosine 5'-phosphosulfate + phosphate in the intracellular. 3'-Phospho-5'-adenylyl sulfate 3'-phosphohydrolase (EC 3.1.3.7), encoded by LOC6647743 [Dwil_GK11929] or Dwil_GK25305 or Papss [Dwil_GK16974]. KEGG R00508.
- H(+) + sulfate + ADP ⇌ adenosine 5'-phosphosulfate + phosphate in the intracellular. ADP:sulfate adenylyltransferase (EC 2.7.7.5), encoded by Papss [Dwil_GK16974]. KEGG R00530.
- H2O + adenosine 5'-phosphosulfate ⇌ 2 H(+) + AMP + sulfate in the intracellular. Adenylylsulfate sulfohydrolase (EC 3.6.2.1), encoded by Papss [Dwil_GK16974]. KEGG R00531.
- H2O + dioxygen + HSO(3)(-) ⇌ H(+) + hydrogen peroxide + sulfate in the intracellular. Sulfite:oxygen oxidoreductase (EC 1.8.3.1), encoded by Dwil_GK20089. KEGG R00533.

Genes: Papss, LOC6647743, Dwil_GK25305, Dwil_GK20089